Organism: Streptosporangium becharense. Proteins placed by automatic annotation (unreviewed entries).

Sub-pathway: glycine from L-threonine
Step 1 of 2: L-threonine 3-dehydrogenase (EC 1.1.1.103). Genes: tdh (F4562_003951, A0A7W9MHX0)
  L-threonine + NAD(+) = (2S)-2-amino-3-oxobutanoate + NADH + H(+) [RHEA:13161]
Step 2 of 2: glycine C-acetyltransferase (EC 2.3.1.29). Genes: kbl (F4562_003950, A0A7W9MHW4)
  glycine + acetyl-CoA = (2S)-2-amino-3-oxobutanoate + CoA [RHEA:20736]

Pathway: L-threonine degradation via oxydo-reductase pathway (amino-acid degradation) in Streptosporangium becharense.
